Organism: Pedobacter yonginensis. Proteins placed by automatic annotation (unreviewed entries).

Sub-pathway: AMP from IMP
Step 1 of 2: adenylosuccinate synthase (EC 6.3.4.4). Genes: purA (DHW03_18560, A0A317EIX3)
  IMP + L-aspartate + GTP = N(6)-(1,2-dicarboxyethyl)-AMP + GDP + phosphate + 2 H(+) [RHEA:15753]
Step 2 of 2: adenylosuccinate lyase (EC 4.3.2.2). Genes: DHW03_05435 (A0A317ETN6)
  (2S)-2-[5-amino-1-(5-phospho-beta-D-ribosyl)imidazole-4-carboxamido]succinate = 5-amino-1-(5-phospho-beta-D-ribosyl)imidazole-4-carboxamide + fumarate [RHEA:23920]
  N(6)-(1,2-dicarboxyethyl)-AMP = fumarate + AMP [RHEA:16853]

Pathway: AMP biosynthesis via de novo pathway (purine metabolism) in Pedobacter yonginensis.
